Aminoacyl-tRNA biosynthesis in unclassified Ruminococcaceae (metagenomic species pangenome msp_1508)
Subsystem of Gut microbiome atlas model msp_1508, a genome-scale metabolic model of unclassified Ruminococcaceae (metagenomic species pangenome msp_1508). It holds 16 reactions.
The model file names no subsystems; reactions are grouped by the subsystem or pathway that their identifiers have in BiGG, VMH, KEGG or MetaCyc, so a group may be only a fragment of its pathway.

1. L-Tyrosine:tRNA(Tyr) ligase (AMP-forming), EC 6.1.1.1
   ATP + H+ + L-Tyrosine + tRNA(Tyr) -> PPi + AMP + L-Tyrosyl-tRNA(Tyr)  (cytosol)

2. L-Alanine:tRNA(Ala) ligase (AMP-forming), EC 6.1.1.7
   ATP + L-Alanine + H+ + tRNA(Ala) -> PPi + AMP + L-Alanyl-tRNA  (cytosol)

3. L-Arginine:tRNA(Arg) ligase (AMP-forming), EC 6.1.1.19
   ATP + L-Arginine + H+ + tRNA(Arg) -> PPi + AMP + L-Arginyl-tRNA  (cytosol)

4. L-Asparagine:tRNA(Asn) ligase (AMP-forming), EC 6.1.1.22
   ATP + H+ + L-Asparagine + tRNA(Asn) -> PPi + AMP + Asn-tRNA(Asn)  (cytosol)

5. L-Glutamine:tRNA(Gln) ligase (AMP-forming), EC 6.1.1.18
   ATP + L-Glutamine + H+ + tRNA(Gln) -> PPi + AMP + Gln-tRNA(Gln)  (cytosol)

6. Glycine:tRNA(Gly) ligase (AMP-forming), EC 6.1.1.14
   ATP + Glycine + H+ + tRNA(Gly) -> PPi + AMP + Glycyl-tRNA(Gly)  (cytosol)

7. L-Histidine:tRNA(His) ligase (AMP-forming), EC 6.1.1.21
   ATP + H+ + L-Histidine + tRNA(His) -> PPi + AMP + L-Histidyl-tRNA(His)  (cytosol)

8. L-Isoleucine:tRNA(Ile) ligase (AMP-forming), EC 6.1.1.5
   ATP + H+ + L-Isoleucine + tRNA(Ile) -> PPi + AMP + L-Isoleucyl-tRNA(Ile)  (cytosol)

9. L-Leucine:tRNA(Leu) ligase (AMP-forming), EC 6.1.1.4
   ATP + H+ + L-Leucine + tRNA(Leu) -> PPi + AMP + L-Leucyl-tRNA  (cytosol)

10. L-Methionine:tRNAMet ligase (AMP-forming), EC 6.1.1.10
   ATP + L-Methionine + H+ + tRNA(Met) -> PPi + AMP + L-Methionyl-tRNA  (cytosol)

11. L-Proline:tRNA(Pro) ligase (AMP-forming), EC 6.1.1.15
   ATP + H+ + L-Proline + tRNA(Pro) -> PPi + AMP + L-Prolyl-tRNA(Pro)  (cytosol)

12. L-Serine:tRNA(Ser) ligase (AMP-forming), EC 6.1.1.11
   ATP + L-Serine + tRNA(Ser) -> PPi + AMP + L-Seryl-tRNA(Ser)  (cytosol)

13. L-Threonine:tRNA(Thr) ligase (AMP-forming), EC 6.1.1.3
   ATP + L-Threonine + tRNA(Thr) -> PPi + AMP + L-Threonyl-tRNA(Thr)  (cytosol)

14. L-Tryptophan -tRNA(Trp) ligase (AMP-forming), EC 6.1.1.2
   ATP + L-Tryptophan + H+ + tRNA(Trp) -> PPi + AMP + L-Tryptophanyl-tRNA(Trp)  (cytosol)

15. L-Valine:tRNAVal ligase (AMP-forming), EC 6.1.1.9
   ATP + H+ + L-Valine + tRNA(Val) -> PPi + AMP + L-Valyl-tRNA(Val)  (cytosol)

16. L-Aspartate:tRNA(Asp) ligase (AMP-forming), EC 6.1.1.12, 6.1.1.23
   ATP + L-Aspartate + H+ + tRNA(Asp) -> PPi + AMP + L-Aspartyl-tRNA(Asp)  (cytosol)